Pathway: ABC transporters - Acinonyx jubatus (cheetah)
KEGG pathway aju02010
Organism: Acinonyx jubatus (cheetah) (Eukaryotes > Animals > Mammals > Carnivora)
Projected from a reference pathway through KEGG orthologs, so not all of it need apply to this organism.
Class: Environmental Information Processing > Membrane transport

[Genes]
* CFTR (106970664): cystic fibrosis transmembrane conductance regulator isoform X1 [K05031; EC 5.6.1.6]
* ABCC8 (106977473): ATP-binding cassette subfamily C (CFTR/MRP) member 8 [K05032]
* ABCC9 (106967970): ATP-binding cassette sub-family C member 9 isoform X2 [K05033]
* ABCA1 (106979364): ATP-binding cassette, subfamily A (ABC1), member 1 [K05641]
* ABCA2 (106989486): ATP-binding cassette, subfamily A (ABC1), member 2 [K05642]
* ABCA4 (106968119): ATP-binding cassette, subfamily A (ABC1), member 4 [K05644]
* ABCA7 (106978098): ATP-binding cassette, subfamily A (ABC1), member 7 [K05645]
* ABCA12 (106970067): ATP-binding cassette, subfamily A (ABC1), member 12 [K05646]
* ABCA13 (106968218): ATP binding cassette, subfamily A (ABC1), member 13 [K05647]
* ABCA5 (106988443): ATP-binding cassette, subfamily A (ABC1), member 5 [K05648]
* ABCA6 (106975349): ATP-binding cassette, subfamily A (ABC1), member 6 [K05649]
* ABCA8 (106975348): ATP-binding cassette, subfamily A (ABC1), member 8 [K05650]
* ABCA9 (106975347): ATP-binding cassette, subfamily A (ABC1), member 9 [K05651]
* ABCA10 (106975350): ATP-binding cassette, subfamily A (ABC1), member 10 [K05652]
* TAP1 (106976125): antigen peptide transporter 1 [K05653; EC 7.4.2.14]
* TAP2 (106976128): antigen peptide transporter 2 [K05654; EC 7.4.2.14]
* ABCB8 (113596777): ATP-binding cassette, subfamily B (MDR/TAP), member 8 [K05655]
* ABCB9 (106967570): ABC-type oligopeptide transporter ABCB9 [K05656]
* ABCB10 (106984204): ATP-binding cassette, subfamily B (MDR/TAP), member 10 [K05657]
* ABCB1 (106987581): ATP-dependent translocase ABCB1 isoform X2 [K05658; EC 7.6.2.2]
* 106987580: phosphatidylcholine translocator ABCB4 isoform X1 [K05659; EC 7.6.2.2]
* ABCB5 (106982502): ATP-binding cassette, subfamily B (MDR/TAP), member 5 [K05660]
* ABCB6 (106970095): ATP-binding cassette, subfamily B (MDR/TAP), member 6 [K05661]
* ABCB7 (106987455): ATP-binding cassette, subfamily B (MDR/TAP), member 7 [K05662]
* ABCB11 (106970313): bile salt export pump isoform X1 [K05664]
* ABCC1 (106970556): multidrug resistance-associated protein 1 isoform X1 [K05665; EC 7.6.2.3]
* ABCC2 (106966857): ATP-binding cassette sub-family C member 2 isoform X1 [K05666]
* ABCC3 (106986748): LOW QUALITY PROTEIN: ATP-binding cassette sub-family C member 3 [K05667]
* ABCC5 (106967348): ATP-binding cassette, subfamily C (CFTR/MRP), member 5 [K05668]
* ABCC6 (106970555): ATP-binding cassette, subfamily C (CFTR/MRP), member 6 [K05669]
* 106974549: ATP-binding cassette, subfamily C (CFTR/MRP), member 13 [K05670]
* ABCC11 (106985851): ATP-binding cassette, subfamily C (CFTR/MRP), member 11 [K05671]
* ABCC12 (106985853): ATP-binding cassette, subfamily C (CFTR/MRP), member 12 [K05672]
* ABCC4 (106984224): ATP-binding cassette sub-family C member 4 isoform X1 [K05673]
* ABCC10 (106974027): ATP-binding cassette, subfamily C (CFTR/MRP), member 10 [K05674]
* ABCD1 (113597399): ATP-binding cassette sub-family D member 1 [K05675; EC 7.6.2.4]
* ABCD2 (106986866): ATP-binding cassette sub-family D member 2 [K05676; EC 7.6.2.4]
* ABCD3 (106968121): ATP-binding cassette sub-family D member 3 isoform X3 [K05677; EC 7.6.2.4]
* ABCD4 (106974428): lysosomal cobalamin transporter ABCD4 isoform X1 [K05678; EC 7.6.2.8]
* ABCG1 (106985694): ATP-binding cassette, subfamily G (WHITE), member 1 [K05679]
* ABCG4 (106983915): ATP-binding cassette, subfamily G (WHITE), member 4 [K05680]
* ABCG2 (106976214): broad substrate specificity ATP-binding cassette transporter ABCG2 isoform X1 [K05681]
* ABCG5 (106976964): ATP-binding cassette sub-family G member 5 isoform X1 [K05683]
* ABCG8 (106976965): ATP-binding cassette sub-family G member 8 isoform X2 [K05684]
* DEFB1 (106982003): beta-defensin 1 [K23125]
